Siroheme biosynthesis in Salibacterium halotolerans

Class: Porphyrin-containing compound metabolism. Proteins placed by automatic annotation (unreviewed entries).

Sub-pathway: sirohydrochlorin from precorrin-2
Step 1 of 1: precorrin-2 dehydrogenase (EC 1.3.1.76). Genes: SAMN05518683_10752 (A0A1I5RHX4)
  precorrin-2 + NAD(+) = sirohydrochlorin + NADH + 2 H(+) [RHEA:15613]
